Pathway: Fatty acid elongation - Bulleidia sp. zg-1006
KEGG pathway bull00062
Organism: Bulleidia sp. zg-1006 (Prokaryotes > Bacteria > other Bacillota > Bulleidia)
Derived from the reference map by orthology, which does not show that the pathway is active here.
Class: Metabolism > Lipid metabolism

[Reactions]
- 3-Oxoacyl-CoA <=> (3S)-3-Hydroxyacyl-CoA. (3S)-3-Hydroxyacyl-CoA + NAD+ <=> 3-Oxoacyl-CoA + NADH + H+ (R01778, EC 1.1.1.35). Catalysed by 3-hydroxyacyl-CoA dehydrogenase: JOS54_05065.
- 3-Oxohexanoyl-CoA <=> (S)-Hydroxyhexanoyl-CoA. (S)-Hydroxyhexanoyl-CoA + NAD+ <=> 3-Oxohexanoyl-CoA + NADH + H+ (R04748, EC 1.1.1.35). Catalysed by 3-hydroxyacyl-CoA dehydrogenase: JOS54_05065.
- 3-Oxooctanoyl-CoA <=> (S)-3-Hydroxyoctanoyl-CoA. (S)-3-Hydroxyoctanoyl-CoA + NAD+ <=> 3-Oxooctanoyl-CoA + NADH + H+ (R04745, EC 1.1.1.35). Catalysed by 3-hydroxyacyl-CoA dehydrogenase: JOS54_05065.
- 3-Oxodecanoyl-CoA <=> (S)-Hydroxydecanoyl-CoA. (S)-Hydroxydecanoyl-CoA + NAD+ <=> 3-Oxodecanoyl-CoA + NADH + H+ (R04743, EC 1.1.1.35). Catalysed by 3-hydroxyacyl-CoA dehydrogenase: JOS54_05065.
- 3-Oxododecanoyl-CoA <=> (S)-3-Hydroxydodecanoyl-CoA. (S)-3-Hydroxydodecanoyl-CoA + NAD+ <=> 3-Oxododecanoyl-CoA + NADH + H+ (R04741, EC 1.1.1.35). Catalysed by 3-hydroxyacyl-CoA dehydrogenase: JOS54_05065.
- 3-Oxotetradecanoyl-CoA <=> (S)-3-Hydroxytetradecanoyl-CoA. (S)-3-Hydroxytetradecanoyl-CoA + NAD+ <=> 3-Oxotetradecanoyl-CoA + NADH (R04739, EC 1.1.1.35). Catalysed by 3-hydroxyacyl-CoA dehydrogenase: JOS54_05065.
- 3-Oxopalmitoyl-CoA <=> (S)-3-Hydroxyhexadecanoyl-CoA. (S)-3-Hydroxyhexadecanoyl-CoA + NAD+ <=> 3-Oxopalmitoyl-CoA + NADH + H+ (R04737, EC 1.1.1.35). Catalysed by 3-hydroxyacyl-CoA dehydrogenase: JOS54_05065.
